EMBL GEMs Rubellimicrobium mesophilum DSM 19309: Exchange and demand reactions
Organism: Rubellimicrobium mesophilum DSM 19309
151 reactions.

Boundary reactions, extracellular space, both ways: D-Glucose; H2O; 2',3'-Cyclic AMP; 2',3'-Cyclic CMP; 2',3'-Cyclic GMP; 2',3'-Cyclic UMP; H+; 2-Phosphoglycolate; L-Leucine; 3'-AMP; 3'-cmp; 3'-GMP; 3-Oxoadipate; 3'-UMP; 4-Hydroxybenzaldehyde; L-Alanine; Chloride; 5-Methylthio-D-ribose; Dextrin; L-Arabinose; 4-Aminobutanoate; Acetaldehyde; N-Acetyl-D-glucosamine; Acetate; Choline; Phosphate; Ammonium; Adenine; Agmatine; L-Malate; D-Alanyl-D-alanine; D-Alanine; Glycine; L-Serine; L-Arginine; Allantoin; Cys-Gly; Maltose; N-Acetyl-D-glucosamine(anhydrous)N-Acetylmuramic acid; D Arabinose; L-Lysine; L-Phenylalanine; Potassium; L-Proline; Beta-Alanine; Cellobiose; Methanol; R R 2 3 Butanediol; Butanesulfonate; Butyrate (n-C4:0); Benzyl alcohol; Benzoate; Calcium; Catechol; Magnesium; Mn2+; Co2+; Zinc; Succinate; Formate; Oxalate; CO2; Cu2+; O2; L-Glutamate; Cytidine; Decanoate (n-C10:0); Deoxyribose; D-Serine; DTMP; 1-deoxy-D-xylulose; Ethanolamine; Ethanol; H2; Fe2+; Fe-enterobactin; D-Fructose; Fumarate; Sn-Glycero-3-phosphoethanolamine; D-Glucose 6-phosphate; D-Galactose; Beta D-Galactose; L-Galactonate; D-Galactonate; D-Galactarate; Galactitol; D-Glucosamine 6-phosphate; Reduced glutathione; D-Gluconate; D-Glucarate; D-Glucuronate; Glycine betaine; Glycerol; Guanosine; Oxidized glutathione; Hydrogen peroxide; Guanine; Hydrogen sulfide; Protoheme; 4-Hydroxyphenylacetate; Hypoxanthine; Hexanoate (n-C6:0); Taurine; L-Isoleucine; Myo-Inositol; KDO(2)-lipid IV(A); Alpha L Arabinan; Lactose; KDO(2)-lipid (A); L-Lactate; Maltoheptaose; Mannotetraose; Molybdate; Methanesulfonate; Nitrite; N Ribosylnicotinamide C11H15N2O5; Nitrate; Uridine; Undecaprenyl diphosphate galactose-rhamnose-mannose-abequose-acetyl; Octanoate (n-C8:0); Propionate (n-C3:0); L-Prolinylglycine; Psicoselysine; Putrescine; Pyruvate; Sulfate; L-Valine; Raffinose; Ribitol; Spermidine; D-Ribose; Salmochelin-S4; D-Sorbitol; Sulfite; Sulfur; Sucrose; L-tartrate; Thiamin; Toluene; Trehalose; Thiosulfate; Uracil; Vanillin; Vanillate; Xanthine; D-Xylose.

Boundary reactions, cytosol, leaves the system: 2-Octaprenyl-6-hydroxyphenol; 5'-deoxyribose; Lipoate (protein bound); Molybdate; Siroheme.